MapMan bin: Protein biosynthesis > organelle machinery > mitochondrial ribosome > small ribosomal subunit proteome > component mtRPS11
Species: Salvia bowleyana
Database: MapMan bin assignment (PLAZA 5.0)
Identifier: 17.7.1.2.9
Parent bin: Protein biosynthesis > organelle machinery > mitochondrial ribosome > small ribosomal subunit proteome

Genes assigned to this bin (1):
- SalBow4G2740
